L-valine biosynthesis in Celeribacter ethanolicus

Class: Amino-acid biosynthesis. Proteins placed by automatic annotation (unreviewed entries).

Sub-pathway: L-valine from pyruvate
Step 1 of 4: acetolactate synthase (EC 2.2.1.6). Genes: CEW89_01310 (A0A291G7F2), CEW89_01315 (A0A291GHX1)
  2 pyruvate + H(+) = (2S)-2-acetolactate + CO2 [RHEA:25249]
Step 2 of 4: ketol-acid reductoisomerase (NADP(+)) (EC 1.1.1.86); ketol-acid reductoisomerase [NAD(P)(+)] (EC 1.1.1.383). Genes: ilvC (CEW89_07715, A0A291GBE5)
  (2R)-2,3-dihydroxy-3-methylbutanoate + NADP(+) = (2S)-2-acetolactate + NADPH + H(+) [RHEA:22068]
  (2R,3R)-2,3-dihydroxy-3-methylpentanoate + NADP(+) = (S)-2-ethyl-2-hydroxy-3-oxobutanoate + NADPH + H(+) [RHEA:13493]
Step 3 of 4: dihydroxy-acid dehydratase (EC 4.2.1.9). Genes: ilvD (CEW89_14015, A0A291GEY2)
  (2R,3R)-2,3-dihydroxy-3-methylpentanoate = (S)-3-methyl-2-oxopentanoate + H2O [RHEA:27694]
  (2R)-2,3-dihydroxy-3-methylbutanoate = 3-methyl-2-oxobutanoate + H2O [RHEA:24809]
Step 4 of 4: branched-chain-amino-acid transaminase (EC 2.6.1.42). Genes: ilvE (CEW89_12485, A0A291GDT1)
  L-valine + 2-oxoglutarate = 3-methyl-2-oxobutanoate + L-glutamate [RHEA:24813]
  L-isoleucine + 2-oxoglutarate = (S)-3-methyl-2-oxopentanoate + L-glutamate [RHEA:24801]
  L-leucine + 2-oxoglutarate = 4-methyl-2-oxopentanoate + L-glutamate [RHEA:18321]
